# Vesicle trafficking > multi-pathway trafficking regulation > vesicle tethering > HOPS/CORVET tethering complexes > CORVET-specific component VPS3

Organism: Manihot esculenta
Source: MapMan bin assignment (MapMan store resource 540)

Genes assigned to this bin (2):
- LOC110603243 (vacuolar sorting protein 3)
- manes.16g052400

Identifier: 22.5.2.9.7
Parent bin: Vesicle trafficking > multi-pathway trafficking regulation > vesicle tethering > HOPS/CORVET tethering complexes
